Selenocompound metabolism - Stenotrophomonas forensis
KEGG pathway sfoe00450
Organism: Stenotrophomonas forensis (Prokaryotes > Bacteria > other Gammaproteobacteria > Stenotrophomonas)
Derived from the reference map by orthology, which does not show that the pathway is active here.
Only part of this genome's gene assignments is listed here.
Class: Metabolism > Metabolism of other amino acids

[Reactions]
  L-Selenocysteine => L-Alanine + Hydrogen selenide. L-Selenocysteine + Reduced acceptor <=> Hydrogen selenide + L-Alanine + Acceptor (R03599, EC 4.4.1.16). Catalysed by cysteine desulfurase / selenocysteine lyase: K5L94_05280.
  Hydrogen selenide => Selenophosphoric acid. ATP + Hydrogen selenide + H2O <=> AMP + Selenophosphoric acid + Orthophosphate (R03595, EC 2.7.9.3). Catalysed by selenide, water dikinase: selD (K5L94_18085).
  L-Seryl-tRNA(Sec) + Selenophosphoric acid => L-Selenocysteinyl-tRNA(Sec). L-Seryl-tRNA(Sec) + Selenophosphoric acid <=> L-Selenocysteinyl-tRNA(Sec) + Orthophosphate (R08219, EC 2.9.1.1). Catalysed by L-seryl-tRNA(Ser) seleniumtransferase: selA (K5L94_18070).
  Se-Methyl-L-selenocysteine => Methaneselenol. Se-Methyl-L-selenocysteine + H2O <=> Pyruvate + Ammonia + Methaneselenol (R09366, EC 4.4.1.1). Catalysed by cystathionine gamma-lyase: K5L94_02455.
  L-Selenomethionine => Methaneselenol. L-Selenomethionine + H2O <=> Methaneselenol + Ammonia + 2-Oxobutanoate (R04770, EC 4.4.1.1). Catalysed by cystathionine gamma-lyase: K5L94_02455.
  L-Selenomethionine => Selenomethionyl-tRNA(Met). ATP + L-Selenomethionine + tRNA(Met) <=> AMP + Diphosphate + Selenomethionyl-tRNA(Met) (R04773, EC 6.1.1.10). Catalysed by methionyl-tRNA synthetase: metG (K5L94_16340).
  Selenite => Hydrogen selenide. Hydrogen selenide + 3 NADP+ + 3 H2O <=> Selenite + 3 NADPH + 5 H+ (R03596, EC 1.8.1.9). Catalysed by thioredoxin reductase (NADPH): trxB (K5L94_11325), trxB (K5L94_11715).
  Methylselenic acid => Methaneselenol. 2 NADPH + 2 H+ + Methylselenic acid <=> 2 NADP+ + 2 H2O + Methaneselenol (R09372, EC 1.8.1.9). Catalysed by thioredoxin reductase (NADPH): trxB.
